Organism: Glaciimonas soli. Proteins placed by automatic annotation (unreviewed entries).

Other members. Genes: cobA (GEV47_01155, A0A843YND8), cobA (GEV47_12905, A0A843YV66)

Pathway: siroheme biosynthesis (porphyrin-containing compound metabolism) in Glaciimonas soli.
